quercetin sulfate biosynthesis

Organism: Musa acuminata
Source: BananaCyc enzyme list, placed on PMN pathways by enzyme name (computationally predicted pathway/genome database)

Reaction steps:
1. quercetin + 3'-phosphoadenylyl-sulfate => H+ + adenosine 3',5'-bisphosphate + quercetin 3-sulfate (EC 2.8.2.25; FLAVONOL-3-SULFOTRANSFERASE-RXN)
   no enzyme is linked to this step in the database
2. quercetin 3-sulfate + 3'-phosphoadenylyl-sulfate => adenosine 3',5'-bisphosphate + H+ + quercetin-3,3'-bissulfate (EC 2.8.2.26; 2.8.2.26-RXN)
   no enzyme is linked to this step in the database
3. quercetin-3,3'-bissulfate + 3'-phosphoadenylyl-sulfate => adenosine 3',5'-bisphosphate + quercetin 3,3',7-trissulfate (EC 2.8.2.28; 2.8.2.28-RXN)
   no enzyme is linked to this step in the database
4. quercetin 3,3',7-trissulfate + 3'-phosphoadenylyl-sulfate => adenosine 3',5'-bisphosphate + H+ + quercetin 3, 3', 4', 7-tetrasulfate (RXN-10132)
   no enzyme is linked to this step in the database
5. quercetin 3-sulfate + 3'-phosphoadenylyl-sulfate => adenosine 3',5'-bisphosphate + H+ + quercetin-3,4'-bissulfate (EC 2.8.2.27; 2.8.2.27-RXN)
   no enzyme is linked to this step in the database
   follows step 1
6. quercetin-3,4'-bissulfate + 3'-phosphoadenylyl-sulfate => adenosine 3',5'-bisphosphate + quercetin 3, 4', 7-trisulfate (RXN-10130)
   no enzyme is linked to this step in the database
7. quercetin 3, 4', 7-trisulfate + 3'-phosphoadenylyl-sulfate => adenosine 3',5'-bisphosphate + H+ + quercetin 3, 3', 4', 7-tetrasulfate (RXN-10131)
   no enzyme is linked to this step in the database
8. S-adenosyl-L-methionine + quercetin => H+ + isorhamnetin + S-adenosyl-L-homocysteine (EC 2.1.1.42; RXN-8262)
   enzyme: quercetin 3-O-methyltransferase, encoded by MA02_G06420
9. isorhamnetin + 3'-phosphoadenylyl-sulfate => adenosine 3',5'-bisphosphate + H+ + isorhamnetin 3-sulfate (RXN-10138)
   no enzyme is linked to this step in the database
10. isorhamnetin 3-sulfate + 3'-phosphoadenylyl-sulfate => H+ + adenosine 3',5'-bisphosphate + isorhamnetin 3, 4'-bisulfate (RXN-10244)
   no enzyme is linked to this step in the database

Genes (1): MA02_G06420

Identifier: PWY-6199
Synonyms: quercetin sulphate biosynthesis
Pathway class: Flavonol Biosynthesis
Linked pathways: quercetin -> flavonol biosynthesis -> quercetin glycoside biosynthesis (Arabidopsis) -> methylquercetin biosynthesis
Evidence in the reference record: experimental
References: PMID 17095238, 1309801, 1741382, 16666908

Summary (from the reference record of this pathway):
Flavonoids are a class of plant secondary metabolites widely distributed in the plant kingdom. Over 10,000 flavonoids have been described in the literature [PMID 17587669]. They display important functions as attractants for pollinators, protective agents against UV light and various pathogens, antibiotics, and signal molecules involved in symbiosis with Rhizobia. Apart from their biological functions, they are also known for their antioxidant and anticancer and other bioactivities in humans. Flavonoids are usually found as water-soluble glycosides. However, the occurrence of methoxylated, acylated or sulfated derivatives of flavonoids have also been reported in plants. The presence of over 80 different flavonoids sulfates has been reported from various plant species. Enzymatic sulfonation of flavonoids is catalyzed by a family of sulfotransferases (STs) that transfer the sulfonate group of 3'-phosphoadenylyl-sulfate to the hydroxyl group of a flavonoid to produce a sulfate flavonoid ester.
